DNA replication in Verticillium dahliae VdLs.17

Class: Genetic information processing. Proteins placed by automatic annotation (unreviewed entries).

Member: ribonucleoside-diphosphate reductase (EC 1.17.4.1). Genes: VDAG_04045 (G2X1B6)
  a 2'-deoxyribonucleoside 5'-diphosphate + [thioredoxin]-disulfide + H2O = a ribonucleoside 5'-diphosphate + [thioredoxin]-dithiol [RHEA:23252]
